Folate biosynthesis in Halotalea alkalilenta IHB B 13600

Genome GCF_001648175.1 (Gammaproteobacteria); 7 of 9 orthologous groups present.

- FolE, GTP cyclohydrolase I (COG0302; EC 3.5.4.16): A5892_RS10625 (WP_064122781.1, 185 aa)
- NIF3, GTP cyclohydrolase II (COG0327; EC 3.5.4.16): A5892_RS08655 (WP_064122470.1, 252 aa)
- FolB, Dihydroneopterin aldolase (COG1539; EC 4.1.2.25): A5892_RS14580 (WP_064123410.1, 120 aa)
- FolK, 7,8-dihydro-6-hydroxymethylpterin-pyrophosphokinase (COG0801; EC 2.7.6.3): A5892_RS00085 (WP_064121060.1, 166 aa), A5892_RS14585 (WP_064123411.1, 176 aa)
- FolP, Dihydropteroate synthase (COG0294; EC 2.5.1.15): A5892_RS00165 (WP_064121072.1, 272 aa)
- FolC, Folylpolyglutamate synthase/Dihydrofolate synthase (COG0285; EC 6.3.2.12;EC 6.3.2.17): A5892_RS10275 (WP_064122724.1, 433 aa)
- FolA, Dihydrofolate reductase (COG0262; EC 1.5.1.3): A5892_RS16670 (WP_064123749.1, 175 aa)
Not found in this genome: FolE2 (COG1469), PhoA (COG1785)
